Organism: Photobacterium carnosum. Proteins placed by automatic annotation (unreviewed entries).

Sub-pathway: AMP from ADP
Step 1 of 1: adenylate kinase (EC 2.7.4.3). Genes: adk (CIK00_01725, A0A2N4UXP5)
  AMP + ATP = 2 ADP [RHEA:12973]

Sub-pathway: AMP from adenine
Step 1 of 1: adenine phosphoribosyltransferase (EC 2.4.2.7). Genes: apt (CIK00_01760, A0A2N4UXL5)
  AMP + diphosphate = 5-phospho-alpha-D-ribose 1-diphosphate + adenine [RHEA:16609]

Pathway: AMP biosynthesis via salvage pathway (purine metabolism) in Photobacterium carnosum.
